UMP biosynthesis via de novo pathway in Natranaerobius thermophilus JW/NM-WN-LF

Class: Pyrimidine metabolism. Proteins placed by automatic annotation (unreviewed entries).

Sub-pathway: (S)-dihydroorotate from bicarbonate
Step 1 of 3: carbamoyl-phosphate synthase (glutamine-hydrolyzing) (EC 6.3.5.5); glutaminase (EC 3.5.1.2). Genes: carA (Nther_2445, B2A169)
  hydrogencarbonate + L-glutamine + 2 ATP + H2O = carbamoyl phosphate + L-glutamate + 2 ADP + phosphate + 2 H(+) [RHEA:18633]
  L-glutamine + H2O = L-glutamate + NH4(+) [RHEA:15889]
Step 3 of 3: dihydroorotase (EC 3.5.2.3). Genes: pyrC (Nther_2764, B2A2U6)
  (S)-dihydroorotate + H2O = N-carbamoyl-L-aspartate + H(+) [RHEA:24296]

Sub-pathway: UMP from orotate
Step 1 of 2: orotate phosphoribosyltransferase (EC 2.4.2.10). Genes: pyrE (Nther_2760, B2A2U2)
  orotidine 5'-phosphate + diphosphate = orotate + 5-phospho-alpha-D-ribose 1-diphosphate [RHEA:10380]
Step 2 of 2: orotidine-5'-phosphate decarboxylase (EC 4.1.1.23). Genes: pyrF (Nther_2761, B2A2U3)
  orotidine 5'-phosphate + H(+) = UMP + CO2 [RHEA:11596]

Not placed at a step:
Other members. Genes: pyrK (Nther_2763, B2A2U5)
